Predicted complex ACKR2-IFITM1-TMEM128-TTC39A and others
Organism: Homo sapiens
Complex Portal accession: CPX-11437

Components:
ACKR2 (Atypical chemokine receptor 2, UniProt O00590)
WFS1 (Wolframin, UniProt O76024)
IFITM1 (Interferon-induced transmembrane protein 1, UniProt P13164)
TMEM128 (Transmembrane protein 128, UniProt Q5BJH2)
TTC39A (Tetratricopeptide repeat protein 39A, UniProt Q5SRH9)

hu.MAP: huMAP3_10030.1
Evidence: machine learning method evidence used in automatic assertion (ECO:0008004)